Organism: Carassius auratus. Proteins placed by automatic annotation (unreviewed entries).

Member: diacylglycerol kinase (ATP) (EC 2.7.1.107); alkylglycerol kinase (EC 2.7.1.93). Genes: dgkzb (A0A6P6JH91), LOC113066686 (A0A6P6MDI7)
  a 1,2-diacyl-sn-glycerol + ATP = a 1,2-diacyl-sn-glycero-3-phosphate + ADP + H(+) [RHEA:10272]
  1,2-di-(9Z-octadecenoyl)-sn-glycerol + ATP = 1,2-di-(9Z-octadecenoyl)-sn-glycero-3-phosphate + ADP + H(+) [RHEA:40327]
  1-octadecanoyl-2-(5Z,8Z,11Z,14Z-eicosatetraenoyl)-sn-glycerol + ATP = 1-octadecanoyl-2-(5Z,8Z,11Z,14Z-eicosatetraenoyl)-sn-glycero-3-phosphate + ADP + H(+) [RHEA:40323]
  1,2-didecanoyl-sn-glycerol + ATP = 1,2-didecanoyl-sn-glycero-3-phosphate + ADP + H(+) [RHEA:43428]
  1-O-alkyl-2-acyl-sn-glycerol + ATP = 1-O-alkyl-2-acyl-sn-glycero-3-phosphate + ADP + H(+) [RHEA:44072]
  a 1-O-alkyl-sn-glycerol + ATP = a 1-O-alkyl-sn-glycero-3-phosphate + ADP + H(+) [RHEA:16937]
  1-O-hexadecyl-sn-glycerol + ATP = 1-O-hexadecyl-sn-glycero-3-phosphate + ADP + H(+) [RHEA:41672]
  1-O-hexadecyl-2-acetyl-sn-glycerol + ATP = 1-O-hexadecyl-2-acetyl-sn-glycero-3-phosphate + ADP + H(+) [RHEA:41676]
  1-O-hexadecyl-2-(5Z,8Z,11Z,14Z-eicosatetraenoyl)-sn-glycerol + ATP = 1-O-hexadecyl-2-(5Z,8Z,11Z,14Z-eicosatetraenoyl)-sn-glycero-3-phosphate + ADP + H(+) [RHEA:40403]
  1-hexadecanoyl-2-(9Z-octadecenoyl)-sn-glycerol + ATP = 1-hexadecanoyl-2-(9Z-octadecenoyl)-sn-glycero-3-phosphate + ADP + H(+) [RHEA:43416]
  1-O-hexadecyl-2-(9Z-octadecenoyl)-sn-glycerol + ATP = 1-O-hexadecyl-2-(9Z-octadecenoyl)-sn-glycero-3-phosphate + ADP + H(+) [RHEA:40407]
  1-hexadecanoyl-2-(5Z,8Z,11Z,14Z-eicosatetraenoyl)-sn-glycerol + ATP = 1-hexadecanoyl-2-(5Z,8Z,11Z,14Z-eicosatetraenoyl)-sn-glycero-3-phosphate + ADP + H(+) [RHEA:40335]
  1,2-di-(5Z,8Z,11Z,14Z)-eicosatetraenoyl-sn-glycerol + ATP = 1,2-di-(5Z,8Z,11Z,14Z)-eicosatetraenoyl-sn-glycero-3-phosphate + ADP + H(+) [RHEA:40351]
  1-eicosanoyl-2-(5Z,8Z,11Z,14Z)-eicosatetraenoyl-sn-glycerol + ATP = 1-eicosanoyl-2-(5Z,8Z,11Z,14Z)-eicosatetraenoyl-sn-glycero-3-phosphate + ADP + H(+) [RHEA:40331]
  1-octadecanoyl-2-(9Z-octadecenoyl)-sn-glycerol + ATP = 1-octadecanoyl-2-(9Z-octadecenoyl)-sn-glycero-3-phosphate + ADP + H(+) [RHEA:43424]
  1-octadecanoyl-2-(4Z,7Z,10Z,13Z,16Z,19Z-docosahexaenoyl)-sn-glycerol + ATP = 1-octadecanoyl-2-(4Z,7Z,10Z,13Z,16Z,19Z-docosahexaenoyl)-sn-glycero-3-phosphate + ADP + H(+) [RHEA:40359]
  1,2-ditetradecanoyl-sn-glycerol + ATP = 1,2-ditetradecanoyl-sn-glycero-3-phosphate + ADP + H(+) [RHEA:43444]
  1-(9Z-octadecenoyl)-2-hexadecanoyl-sn-glycerol + ATP = 1-(9Z)-octadecenoyl-2-hexadecanoyl-sn-glycero-3-phosphate + ADP + H(+) [RHEA:43420]
Member: retinol O-fatty-acyltransferase (EC 2.3.1.76); diacylglycerol O-acyltransferase (EC 2.3.1.20). Genes: dgat1b (A0A6P6R1W9)
  hexadecane-1,2-diol + hexadecanoyl-CoA = 2-hydroxyhexadecyl hexadecanoate + CoA [RHEA:38171]
  hexadecan-1-ol + hexadecanoyl-CoA = hexadecyl hexadecanoate + CoA [RHEA:38167]
  all-trans-retinol + an acyl-CoA = an all-trans-retinyl ester + CoA [RHEA:11488]
  hexadecane-1,2-diol + 2 hexadecanoyl-CoA = 1,2-O,O-dihexadecanoyl-1,2-hexadecanediol + 2 CoA [RHEA:38211]
  1,2-di-(9Z-octadecenoyl)-glycerol + (9Z)-octadecenoate + H(+) = 1,2,3-tri-(9Z-octadecenoyl)-glycerol + H2O [RHEA:38379]
  1-octadecanoyl-2-(5Z,8Z,11Z,14Z-eicosatetraenoyl)-sn-glycerol + (9Z)-octadecenoyl-CoA = 1-octadecanoyl-2-(5Z,8Z,11Z,14Z)-eicosatetraenoyl-3-(9Z)-octadecenoyl-sn-glycerol + CoA [RHEA:38307]
  13-cis-retinol + hexadecanoyl-CoA = 13-cis-retinyl hexadecanoate + CoA [RHEA:55296]
  1,2-di-(9Z-octadecenoyl)-sn-glycerol + (9Z)-octadecenoyl-CoA = 1,2,3-tri-(9Z-octadecenoyl)-glycerol + CoA [RHEA:38219]
  2-(9Z-octadecenoyl)-glycerol + hexadecanoyl-CoA = 1-hexadecanoyl-2-(9Z-octadecenoyl)-sn-glycerol + CoA [RHEA:38071]
  2-(9Z-octadecenoyl)-glycerol + (9Z)-octadecenoyl-CoA = 1,2-di-(9Z-octadecenoyl)-sn-glycerol + CoA [RHEA:37911]
  1-(9Z-octadecenoyl)-glycerol + (9Z)-octadecenoyl-CoA = 1,2-di-(9Z-octadecenoyl)-glycerol + CoA [RHEA:37915]
  1,3-di-(9Z-octadecenoyl)-glycerol + (9Z)-octadecenoyl-CoA = 1,2,3-tri-(9Z-octadecenoyl)-glycerol + CoA [RHEA:38435]
  an acyl-CoA + a 1,2-diacyl-sn-glycerol = a triacyl-sn-glycerol + CoA [RHEA:10868]
  all-trans-retinol + hexadecanoyl-CoA = all-trans-retinyl hexadecanoate + CoA [RHEA:38175]
  2,3-di-(9Z)-octadecenoyl-sn-glycerol + (9Z)-octadecenoyl-CoA = 1,2,3-tri-(9Z-octadecenoyl)-glycerol + CoA [RHEA:38439]
  1,2-di-(9Z-octadecenoyl)-sn-glycerol + hexadecanoyl-CoA = 1,2-di-(9Z)-octadecenoyl-3-hexadecanoyl-sn-glycerol + CoA [RHEA:38163]
  1-O-(9Z-octadecenyl)-glycerol + (9Z)-octadecenoyl-CoA = 1-O-(9Z-octadecyl)-3-(9Z-octadecenoyl)-glycerol + CoA [RHEA:55340]
  1-O-(9Z-octadecyl)-3-(9Z-octadecenoyl)-glycerol + (9Z)-octadecenoyl-CoA = 1-O-(9Z-octadecenyl)-2,3-di-(9Z-octadecenoyl)glycerol + CoA [RHEA:55344]
Member: retinol O-fatty-acyltransferase (EC 2.3.1.76); diacylglycerol O-acyltransferase (EC 2.3.1.20). Genes: LOC113062576 (A0A6P6LUY6)
  hexadecane-1,2-diol + hexadecanoyl-CoA = 2-hydroxyhexadecyl hexadecanoate + CoA [RHEA:38171]
  1,2-di-(9Z-octadecenoyl)-glycerol + (9Z)-octadecenoate + H(+) = 1,2,3-tri-(9Z-octadecenoyl)-glycerol + H2O [RHEA:38379]
  hexadecane-1,2-diol + 2 hexadecanoyl-CoA = 1,2-O,O-dihexadecanoyl-1,2-hexadecanediol + 2 CoA [RHEA:38211]
  hexadecan-1-ol + hexadecanoyl-CoA = hexadecyl hexadecanoate + CoA [RHEA:38167]
  1,2-di-(9Z-octadecenoyl)-sn-glycerol + (9Z)-octadecenoyl-CoA = 1,2,3-tri-(9Z-octadecenoyl)-glycerol + CoA [RHEA:38219]
  2-(9Z-octadecenoyl)-glycerol + hexadecanoyl-CoA = 1-hexadecanoyl-2-(9Z-octadecenoyl)-sn-glycerol + CoA [RHEA:38071]
  all-trans-retinol + an acyl-CoA = an all-trans-retinyl ester + CoA [RHEA:11488]
  13-cis-retinol + hexadecanoyl-CoA = 13-cis-retinyl hexadecanoate + CoA [RHEA:55296]
  all-trans-retinol + hexadecanoyl-CoA = all-trans-retinyl hexadecanoate + CoA [RHEA:38175]
  1-O-(9Z-octadecyl)-3-(9Z-octadecenoyl)-glycerol + (9Z)-octadecenoyl-CoA = 1-O-(9Z-octadecenyl)-2,3-di-(9Z-octadecenoyl)glycerol + CoA [RHEA:55344]
  an acyl-CoA + a 1,2-diacyl-sn-glycerol = a triacyl-sn-glycerol + CoA [RHEA:10868]
  2-(9Z-octadecenoyl)-glycerol + (9Z)-octadecenoyl-CoA = 1,2-di-(9Z-octadecenoyl)-sn-glycerol + CoA [RHEA:37911]
  1-(9Z-octadecenoyl)-glycerol + (9Z)-octadecenoyl-CoA = 1,2-di-(9Z-octadecenoyl)-glycerol + CoA [RHEA:37915]
  1-O-(9Z-octadecenyl)-glycerol + (9Z)-octadecenoyl-CoA = 1-O-(9Z-octadecyl)-3-(9Z-octadecenoyl)-glycerol + CoA [RHEA:55340]
  1,3-di-(9Z-octadecenoyl)-glycerol + (9Z)-octadecenoyl-CoA = 1,2,3-tri-(9Z-octadecenoyl)-glycerol + CoA [RHEA:38435]
  1,2-di-(9Z-octadecenoyl)-sn-glycerol + hexadecanoyl-CoA = 1,2-di-(9Z)-octadecenoyl-3-hexadecanoyl-sn-glycerol + CoA [RHEA:38163]
  1-octadecanoyl-2-(5Z,8Z,11Z,14Z-eicosatetraenoyl)-sn-glycerol + (9Z)-octadecenoyl-CoA = 1-octadecanoyl-2-(5Z,8Z,11Z,14Z)-eicosatetraenoyl-3-(9Z)-octadecenoyl-sn-glycerol + CoA [RHEA:38307]
  2,3-di-(9Z)-octadecenoyl-sn-glycerol + (9Z)-octadecenoyl-CoA = 1,2,3-tri-(9Z-octadecenoyl)-glycerol + CoA [RHEA:38439]
Member: retinol O-fatty-acyltransferase (EC 2.3.1.76); diacylglycerol O-acyltransferase (EC 2.3.1.20). Genes: LOC113119828 (A0A6P6RIJ0)
  1,2-di-(9Z-octadecenoyl)-sn-glycerol + (9Z)-octadecenoyl-CoA = 1,2,3-tri-(9Z-octadecenoyl)-glycerol + CoA [RHEA:38219]
  all-trans-retinol + an acyl-CoA = an all-trans-retinyl ester + CoA [RHEA:11488]
  1-octadecanoyl-2-(5Z,8Z,11Z,14Z-eicosatetraenoyl)-sn-glycerol + (9Z)-octadecenoyl-CoA = 1-octadecanoyl-2-(5Z,8Z,11Z,14Z)-eicosatetraenoyl-3-(9Z)-octadecenoyl-sn-glycerol + CoA [RHEA:38307]
  1-O-(9Z-octadecenyl)-glycerol + (9Z)-octadecenoyl-CoA = 1-O-(9Z-octadecyl)-3-(9Z-octadecenoyl)-glycerol + CoA [RHEA:55340]
  1,2-di-(9Z-octadecenoyl)-glycerol + (9Z)-octadecenoate + H(+) = 1,2,3-tri-(9Z-octadecenoyl)-glycerol + H2O [RHEA:38379]
  2-(9Z-octadecenoyl)-glycerol + hexadecanoyl-CoA = 1-hexadecanoyl-2-(9Z-octadecenoyl)-sn-glycerol + CoA [RHEA:38071]
  1,3-di-(9Z-octadecenoyl)-glycerol + (9Z)-octadecenoyl-CoA = 1,2,3-tri-(9Z-octadecenoyl)-glycerol + CoA [RHEA:38435]
  hexadecane-1,2-diol + 2 hexadecanoyl-CoA = 1,2-O,O-dihexadecanoyl-1,2-hexadecanediol + 2 CoA [RHEA:38211]
  1-O-(9Z-octadecyl)-3-(9Z-octadecenoyl)-glycerol + (9Z)-octadecenoyl-CoA = 1-O-(9Z-octadecenyl)-2,3-di-(9Z-octadecenoyl)glycerol + CoA [RHEA:55344]
  2,3-di-(9Z)-octadecenoyl-sn-glycerol + (9Z)-octadecenoyl-CoA = 1,2,3-tri-(9Z-octadecenoyl)-glycerol + CoA [RHEA:38439]
  1,2-di-(9Z-octadecenoyl)-sn-glycerol + hexadecanoyl-CoA = 1,2-di-(9Z)-octadecenoyl-3-hexadecanoyl-sn-glycerol + CoA [RHEA:38163]
  hexadecan-1-ol + hexadecanoyl-CoA = hexadecyl hexadecanoate + CoA [RHEA:38167]
  2-(9Z-octadecenoyl)-glycerol + (9Z)-octadecenoyl-CoA = 1,2-di-(9Z-octadecenoyl)-sn-glycerol + CoA [RHEA:37911]
  1-(9Z-octadecenoyl)-glycerol + (9Z)-octadecenoyl-CoA = 1,2-di-(9Z-octadecenoyl)-glycerol + CoA [RHEA:37915]
  13-cis-retinol + hexadecanoyl-CoA = 13-cis-retinyl hexadecanoate + CoA [RHEA:55296]
  an acyl-CoA + a 1,2-diacyl-sn-glycerol = a triacyl-sn-glycerol + CoA [RHEA:10868]
  hexadecane-1,2-diol + hexadecanoyl-CoA = 2-hydroxyhexadecyl hexadecanoate + CoA [RHEA:38171]
  all-trans-retinol + hexadecanoyl-CoA = all-trans-retinyl hexadecanoate + CoA [RHEA:38175]
Member: diacylglycerol O-acyltransferase (EC 2.3.1.20); retinol O-fatty-acyltransferase (EC 2.3.1.76). Genes: LOC113079406 (A0A6P6NGD2)
  1,2-di-(9Z-octadecenoyl)-glycerol + (9Z)-octadecenoate + H(+) = 1,2,3-tri-(9Z-octadecenoyl)-glycerol + H2O [RHEA:38379]
  1,2-di-(9Z-octadecenoyl)-sn-glycerol + hexadecanoyl-CoA = 1,2-di-(9Z)-octadecenoyl-3-hexadecanoyl-sn-glycerol + CoA [RHEA:38163]
  an acyl-CoA + a 1,2-diacyl-sn-glycerol = a triacyl-sn-glycerol + CoA [RHEA:10868]
  1-O-(9Z-octadecenyl)-glycerol + (9Z)-octadecenoyl-CoA = 1-O-(9Z-octadecyl)-3-(9Z-octadecenoyl)-glycerol + CoA [RHEA:55340]
  2-(9Z-octadecenoyl)-glycerol + (9Z)-octadecenoyl-CoA = 1,2-di-(9Z-octadecenoyl)-sn-glycerol + CoA [RHEA:37911]
  1-(9Z-octadecenoyl)-glycerol + (9Z)-octadecenoyl-CoA = 1,2-di-(9Z-octadecenoyl)-glycerol + CoA [RHEA:37915]
  1-octadecanoyl-2-(5Z,8Z,11Z,14Z-eicosatetraenoyl)-sn-glycerol + (9Z)-octadecenoyl-CoA = 1-octadecanoyl-2-(5Z,8Z,11Z,14Z)-eicosatetraenoyl-3-(9Z)-octadecenoyl-sn-glycerol + CoA [RHEA:38307]
  2,3-di-(9Z)-octadecenoyl-sn-glycerol + (9Z)-octadecenoyl-CoA = 1,2,3-tri-(9Z-octadecenoyl)-glycerol + CoA [RHEA:38439]
  1-O-(9Z-octadecyl)-3-(9Z-octadecenoyl)-glycerol + (9Z)-octadecenoyl-CoA = 1-O-(9Z-octadecenyl)-2,3-di-(9Z-octadecenoyl)glycerol + CoA [RHEA:55344]
  1,3-di-(9Z-octadecenoyl)-glycerol + (9Z)-octadecenoyl-CoA = 1,2,3-tri-(9Z-octadecenoyl)-glycerol + CoA [RHEA:38435]
  2-(9Z-octadecenoyl)-glycerol + hexadecanoyl-CoA = 1-hexadecanoyl-2-(9Z-octadecenoyl)-sn-glycerol + CoA [RHEA:38071]
  13-cis-retinol + hexadecanoyl-CoA = 13-cis-retinyl hexadecanoate + CoA [RHEA:55296]
  hexadecane-1,2-diol + 2 hexadecanoyl-CoA = 1,2-O,O-dihexadecanoyl-1,2-hexadecanediol + 2 CoA [RHEA:38211]
  hexadecan-1-ol + hexadecanoyl-CoA = hexadecyl hexadecanoate + CoA [RHEA:38167]
  all-trans-retinol + hexadecanoyl-CoA = all-trans-retinyl hexadecanoate + CoA [RHEA:38175]
  all-trans-retinol + an acyl-CoA = an all-trans-retinyl ester + CoA [RHEA:11488]
  hexadecane-1,2-diol + hexadecanoyl-CoA = 2-hydroxyhexadecyl hexadecanoate + CoA [RHEA:38171]
  1,2-di-(9Z-octadecenoyl)-sn-glycerol + (9Z)-octadecenoyl-CoA = 1,2,3-tri-(9Z-octadecenoyl)-glycerol + CoA [RHEA:38219]
Member: retinol O-fatty-acyltransferase (EC 2.3.1.76); diacylglycerol O-acyltransferase (EC 2.3.1.20). Genes: LOC113119828 (A0A6P6RJE9)
  1,2-di-(9Z-octadecenoyl)-glycerol + (9Z)-octadecenoate + H(+) = 1,2,3-tri-(9Z-octadecenoyl)-glycerol + H2O [RHEA:38379]
  1,2-di-(9Z-octadecenoyl)-sn-glycerol + hexadecanoyl-CoA = 1,2-di-(9Z)-octadecenoyl-3-hexadecanoyl-sn-glycerol + CoA [RHEA:38163]
  13-cis-retinol + hexadecanoyl-CoA = 13-cis-retinyl hexadecanoate + CoA [RHEA:55296]
  hexadecan-1-ol + hexadecanoyl-CoA = hexadecyl hexadecanoate + CoA [RHEA:38167]
  hexadecane-1,2-diol + 2 hexadecanoyl-CoA = 1,2-O,O-dihexadecanoyl-1,2-hexadecanediol + 2 CoA [RHEA:38211]
  1,2-di-(9Z-octadecenoyl)-sn-glycerol + (9Z)-octadecenoyl-CoA = 1,2,3-tri-(9Z-octadecenoyl)-glycerol + CoA [RHEA:38219]
  2-(9Z-octadecenoyl)-glycerol + (9Z)-octadecenoyl-CoA = 1,2-di-(9Z-octadecenoyl)-sn-glycerol + CoA [RHEA:37911]
  1-(9Z-octadecenoyl)-glycerol + (9Z)-octadecenoyl-CoA = 1,2-di-(9Z-octadecenoyl)-glycerol + CoA [RHEA:37915]
  2-(9Z-octadecenoyl)-glycerol + hexadecanoyl-CoA = 1-hexadecanoyl-2-(9Z-octadecenoyl)-sn-glycerol + CoA [RHEA:38071]
  1-O-(9Z-octadecenyl)-glycerol + (9Z)-octadecenoyl-CoA = 1-O-(9Z-octadecyl)-3-(9Z-octadecenoyl)-glycerol + CoA [RHEA:55340]
  1-O-(9Z-octadecyl)-3-(9Z-octadecenoyl)-glycerol + (9Z)-octadecenoyl-CoA = 1-O-(9Z-octadecenyl)-2,3-di-(9Z-octadecenoyl)glycerol + CoA [RHEA:55344]
  all-trans-retinol + hexadecanoyl-CoA = all-trans-retinyl hexadecanoate + CoA [RHEA:38175]
  hexadecane-1,2-diol + hexadecanoyl-CoA = 2-hydroxyhexadecyl hexadecanoate + CoA [RHEA:38171]
  1,3-di-(9Z-octadecenoyl)-glycerol + (9Z)-octadecenoyl-CoA = 1,2,3-tri-(9Z-octadecenoyl)-glycerol + CoA [RHEA:38435]
  1-octadecanoyl-2-(5Z,8Z,11Z,14Z-eicosatetraenoyl)-sn-glycerol + (9Z)-octadecenoyl-CoA = 1-octadecanoyl-2-(5Z,8Z,11Z,14Z)-eicosatetraenoyl-3-(9Z)-octadecenoyl-sn-glycerol + CoA [RHEA:38307]
  all-trans-retinol + an acyl-CoA = an all-trans-retinyl ester + CoA [RHEA:11488]
  2,3-di-(9Z)-octadecenoyl-sn-glycerol + (9Z)-octadecenoyl-CoA = 1,2,3-tri-(9Z-octadecenoyl)-glycerol + CoA [RHEA:38439]
  an acyl-CoA + a 1,2-diacyl-sn-glycerol = a triacyl-sn-glycerol + CoA [RHEA:10868]
Member: diacylglycerol kinase (ATP) (EC 2.7.1.107). Genes: LOC113052141 (A0A6P6KJ48), LOC113053464 (A0A6P6KPR7), LOC113058795 (A0A6P6LH27), LOC113105725 (A0A6P6PPS4), LOC113109029 (A0A6P6Q4C9), LOC113114624 (A0A6P6QVU8)
  1,2-di-(9Z-octadecenoyl)-sn-glycerol + ATP = 1,2-di-(9Z-octadecenoyl)-sn-glycero-3-phosphate + ADP + H(+) [RHEA:40327]
  a 1,2-diacyl-sn-glycerol + ATP = a 1,2-diacyl-sn-glycero-3-phosphate + ADP + H(+) [RHEA:10272]
Member: diacylglycerol kinase (ATP) (EC 2.7.1.107). Genes: LOC113047862 (A0A6P6JYQ7), LOC113064324 (A0A6P6M2H1), LOC113067723 (A0A6P6MGW6), LOC113096631 (A0A6P6PAP4)
  1,2-di-(9Z-octadecenoyl)-sn-glycerol + ATP = 1,2-di-(9Z-octadecenoyl)-sn-glycero-3-phosphate + ADP + H(+) [RHEA:40327]
  a 1,2-diacyl-sn-glycerol + ATP = a 1,2-diacyl-sn-glycero-3-phosphate + ADP + H(+) [RHEA:10272]
  1-octadecanoyl-2-(5Z,8Z,11Z,14Z-eicosatetraenoyl)-sn-glycerol + ATP = 1-octadecanoyl-2-(5Z,8Z,11Z,14Z-eicosatetraenoyl)-sn-glycero-3-phosphate + ADP + H(+) [RHEA:40323]
Member: diacylglycerol kinase (ATP) (EC 2.7.1.107). Genes: LOC113053342 (A0A6P6KSA7), LOC113108584 (A0A6P6Q5W5), dgkb (A0A6P6QZP4)
  1,2-di-(9Z-octadecenoyl)-sn-glycerol + ATP = 1,2-di-(9Z-octadecenoyl)-sn-glycero-3-phosphate + ADP + H(+) [RHEA:40327]
  a 1,2-diacyl-sn-glycerol + ATP = a 1,2-diacyl-sn-glycero-3-phosphate + ADP + H(+) [RHEA:10272]
  1-octadecanoyl-2-(5Z,8Z,11Z,14Z-eicosatetraenoyl)-sn-glycerol + ATP = 1-octadecanoyl-2-(5Z,8Z,11Z,14Z-eicosatetraenoyl)-sn-glycero-3-phosphate + ADP + H(+) [RHEA:40323]
  1,2-didecanoyl-sn-glycerol + ATP = 1,2-didecanoyl-sn-glycero-3-phosphate + ADP + H(+) [RHEA:43428]
Member: diacylglycerol kinase (ATP) (EC 2.7.1.107); alkylglycerol kinase (EC 2.7.1.93). Genes: dgkzb (A0A6P6JH57)
  1,2-di-(9Z-octadecenoyl)-sn-glycerol + ATP = 1,2-di-(9Z-octadecenoyl)-sn-glycero-3-phosphate + ADP + H(+) [RHEA:40327]
  a 1,2-diacyl-sn-glycerol + ATP = a 1,2-diacyl-sn-glycero-3-phosphate + ADP + H(+) [RHEA:10272]
  1-octadecanoyl-2-(5Z,8Z,11Z,14Z-eicosatetraenoyl)-sn-glycerol + ATP = 1-octadecanoyl-2-(5Z,8Z,11Z,14Z-eicosatetraenoyl)-sn-glycero-3-phosphate + ADP + H(+) [RHEA:40323]
  1,2-didecanoyl-sn-glycerol + ATP = 1,2-didecanoyl-sn-glycero-3-phosphate + ADP + H(+) [RHEA:43428]
  a 1-O-alkyl-sn-glycerol + ATP = a 1-O-alkyl-sn-glycero-3-phosphate + ADP + H(+) [RHEA:16937]
  1-O-hexadecyl-2-acetyl-sn-glycerol + ATP = 1-O-hexadecyl-2-acetyl-sn-glycero-3-phosphate + ADP + H(+) [RHEA:41676]
  1-O-alkyl-2-acyl-sn-glycerol + ATP = 1-O-alkyl-2-acyl-sn-glycero-3-phosphate + ADP + H(+) [RHEA:44072]
  1-O-hexadecyl-sn-glycerol + ATP = 1-O-hexadecyl-sn-glycero-3-phosphate + ADP + H(+) [RHEA:41672]
  1-O-hexadecyl-2-(5Z,8Z,11Z,14Z-eicosatetraenoyl)-sn-glycerol + ATP = 1-O-hexadecyl-2-(5Z,8Z,11Z,14Z-eicosatetraenoyl)-sn-glycero-3-phosphate + ADP + H(+) [RHEA:40403]
  1-hexadecanoyl-2-(9Z-octadecenoyl)-sn-glycerol + ATP = 1-hexadecanoyl-2-(9Z-octadecenoyl)-sn-glycero-3-phosphate + ADP + H(+) [RHEA:43416]
  1-O-hexadecyl-2-(9Z-octadecenoyl)-sn-glycerol + ATP = 1-O-hexadecyl-2-(9Z-octadecenoyl)-sn-glycero-3-phosphate + ADP + H(+) [RHEA:40407]
  1-eicosanoyl-2-(5Z,8Z,11Z,14Z)-eicosatetraenoyl-sn-glycerol + ATP = 1-eicosanoyl-2-(5Z,8Z,11Z,14Z)-eicosatetraenoyl-sn-glycero-3-phosphate + ADP + H(+) [RHEA:40331]
  1-hexadecanoyl-2-(5Z,8Z,11Z,14Z-eicosatetraenoyl)-sn-glycerol + ATP = 1-hexadecanoyl-2-(5Z,8Z,11Z,14Z-eicosatetraenoyl)-sn-glycero-3-phosphate + ADP + H(+) [RHEA:40335]
  1,2-di-(5Z,8Z,11Z,14Z)-eicosatetraenoyl-sn-glycerol + ATP = 1,2-di-(5Z,8Z,11Z,14Z)-eicosatetraenoyl-sn-glycero-3-phosphate + ADP + H(+) [RHEA:40351]
  1-octadecanoyl-2-(4Z,7Z,10Z,13Z,16Z,19Z-docosahexaenoyl)-sn-glycerol + ATP = 1-octadecanoyl-2-(4Z,7Z,10Z,13Z,16Z,19Z-docosahexaenoyl)-sn-glycero-3-phosphate + ADP + H(+) [RHEA:40359]
  1,2-ditetradecanoyl-sn-glycerol + ATP = 1,2-ditetradecanoyl-sn-glycero-3-phosphate + ADP + H(+) [RHEA:43444]
  1-octadecanoyl-2-(9Z-octadecenoyl)-sn-glycerol + ATP = 1-octadecanoyl-2-(9Z-octadecenoyl)-sn-glycero-3-phosphate + ADP + H(+) [RHEA:43424]
  1-(9Z-octadecenoyl)-2-hexadecanoyl-sn-glycerol + ATP = 1-(9Z)-octadecenoyl-2-hexadecanoyl-sn-glycero-3-phosphate + ADP + H(+) [RHEA:43420]
Member: diacylglycerol kinase (ATP) (EC 2.7.1.107); alkylglycerol kinase (EC 2.7.1.93). Genes: dgkza (A0A6P6PQY4)
  1,2-di-(9Z-octadecenoyl)-sn-glycerol + ATP = 1,2-di-(9Z-octadecenoyl)-sn-glycero-3-phosphate + ADP + H(+) [RHEA:40327]
  a 1,2-diacyl-sn-glycerol + ATP = a 1,2-diacyl-sn-glycero-3-phosphate + ADP + H(+) [RHEA:10272]
  1-octadecanoyl-2-(5Z,8Z,11Z,14Z-eicosatetraenoyl)-sn-glycerol + ATP = 1-octadecanoyl-2-(5Z,8Z,11Z,14Z-eicosatetraenoyl)-sn-glycero-3-phosphate + ADP + H(+) [RHEA:40323]
  1,2-didecanoyl-sn-glycerol + ATP = 1,2-didecanoyl-sn-glycero-3-phosphate + ADP + H(+) [RHEA:43428]
  a 1-O-alkyl-sn-glycerol + ATP = a 1-O-alkyl-sn-glycero-3-phosphate + ADP + H(+) [RHEA:16937]
  1-O-alkyl-2-acyl-sn-glycerol + ATP = 1-O-alkyl-2-acyl-sn-glycero-3-phosphate + ADP + H(+) [RHEA:44072]
  1-O-hexadecyl-2-acetyl-sn-glycerol + ATP = 1-O-hexadecyl-2-acetyl-sn-glycero-3-phosphate + ADP + H(+) [RHEA:41676]
  1-O-hexadecyl-sn-glycerol + ATP = 1-O-hexadecyl-sn-glycero-3-phosphate + ADP + H(+) [RHEA:41672]
  1-O-hexadecyl-2-(5Z,8Z,11Z,14Z-eicosatetraenoyl)-sn-glycerol + ATP = 1-O-hexadecyl-2-(5Z,8Z,11Z,14Z-eicosatetraenoyl)-sn-glycero-3-phosphate + ADP + H(+) [RHEA:40403]
  1-hexadecanoyl-2-(9Z-octadecenoyl)-sn-glycerol + ATP = 1-hexadecanoyl-2-(9Z-octadecenoyl)-sn-glycero-3-phosphate + ADP + H(+) [RHEA:43416]
  1-O-hexadecyl-2-(9Z-octadecenoyl)-sn-glycerol + ATP = 1-O-hexadecyl-2-(9Z-octadecenoyl)-sn-glycero-3-phosphate + ADP + H(+) [RHEA:40407]
  1-eicosanoyl-2-(5Z,8Z,11Z,14Z)-eicosatetraenoyl-sn-glycerol + ATP = 1-eicosanoyl-2-(5Z,8Z,11Z,14Z)-eicosatetraenoyl-sn-glycero-3-phosphate + ADP + H(+) [RHEA:40331]
  1,2-di-(5Z,8Z,11Z,14Z)-eicosatetraenoyl-sn-glycerol + ATP = 1,2-di-(5Z,8Z,11Z,14Z)-eicosatetraenoyl-sn-glycero-3-phosphate + ADP + H(+) [RHEA:40351]
  1-hexadecanoyl-2-(5Z,8Z,11Z,14Z-eicosatetraenoyl)-sn-glycerol + ATP = 1-hexadecanoyl-2-(5Z,8Z,11Z,14Z-eicosatetraenoyl)-sn-glycero-3-phosphate + ADP + H(+) [RHEA:40335]
  1-octadecanoyl-2-(4Z,7Z,10Z,13Z,16Z,19Z-docosahexaenoyl)-sn-glycerol + ATP = 1-octadecanoyl-2-(4Z,7Z,10Z,13Z,16Z,19Z-docosahexaenoyl)-sn-glycero-3-phosphate + ADP + H(+) [RHEA:40359]
  1-octadecanoyl-2-(9Z-octadecenoyl)-sn-glycerol + ATP = 1-octadecanoyl-2-(9Z-octadecenoyl)-sn-glycero-3-phosphate + ADP + H(+) [RHEA:43424]
  1,2-ditetradecanoyl-sn-glycerol + ATP = 1,2-ditetradecanoyl-sn-glycero-3-phosphate + ADP + H(+) [RHEA:43444]
  1-(9Z-octadecenoyl)-2-hexadecanoyl-sn-glycerol + ATP = 1-(9Z)-octadecenoyl-2-hexadecanoyl-sn-glycero-3-phosphate + ADP + H(+) [RHEA:43420]
Member: diacylglycerol kinase (ATP) (EC 2.7.1.107); alkylglycerol kinase (EC 2.7.1.93). Genes: LOC113051454 (A0A6P6KH88)
  1,2-di-(9Z-octadecenoyl)-sn-glycerol + ATP = 1,2-di-(9Z-octadecenoyl)-sn-glycero-3-phosphate + ADP + H(+) [RHEA:40327]
  a 1,2-diacyl-sn-glycerol + ATP = a 1,2-diacyl-sn-glycero-3-phosphate + ADP + H(+) [RHEA:10272]
  1-octadecanoyl-2-(5Z,8Z,11Z,14Z-eicosatetraenoyl)-sn-glycerol + ATP = 1-octadecanoyl-2-(5Z,8Z,11Z,14Z-eicosatetraenoyl)-sn-glycero-3-phosphate + ADP + H(+) [RHEA:40323]
  1,2-didecanoyl-sn-glycerol + ATP = 1,2-didecanoyl-sn-glycero-3-phosphate + ADP + H(+) [RHEA:43428]
  a 1-O-alkyl-sn-glycerol + ATP = a 1-O-alkyl-sn-glycero-3-phosphate + ADP + H(+) [RHEA:16937]
  1-O-alkyl-2-acyl-sn-glycerol + ATP = 1-O-alkyl-2-acyl-sn-glycero-3-phosphate + ADP + H(+) [RHEA:44072]
  1-O-hexadecyl-2-acetyl-sn-glycerol + ATP = 1-O-hexadecyl-2-acetyl-sn-glycero-3-phosphate + ADP + H(+) [RHEA:41676]
  1-O-hexadecyl-sn-glycerol + ATP = 1-O-hexadecyl-sn-glycero-3-phosphate + ADP + H(+) [RHEA:41672]
  1-O-hexadecyl-2-(5Z,8Z,11Z,14Z-eicosatetraenoyl)-sn-glycerol + ATP = 1-O-hexadecyl-2-(5Z,8Z,11Z,14Z-eicosatetraenoyl)-sn-glycero-3-phosphate + ADP + H(+) [RHEA:40403]
  1-hexadecanoyl-2-(9Z-octadecenoyl)-sn-glycerol + ATP = 1-hexadecanoyl-2-(9Z-octadecenoyl)-sn-glycero-3-phosphate + ADP + H(+) [RHEA:43416]
  1-O-hexadecyl-2-(9Z-octadecenoyl)-sn-glycerol + ATP = 1-O-hexadecyl-2-(9Z-octadecenoyl)-sn-glycero-3-phosphate + ADP + H(+) [RHEA:40407]
  1-eicosanoyl-2-(5Z,8Z,11Z,14Z)-eicosatetraenoyl-sn-glycerol + ATP = 1-eicosanoyl-2-(5Z,8Z,11Z,14Z)-eicosatetraenoyl-sn-glycero-3-phosphate + ADP + H(+) [RHEA:40331]
  1,2-di-(5Z,8Z,11Z,14Z)-eicosatetraenoyl-sn-glycerol + ATP = 1,2-di-(5Z,8Z,11Z,14Z)-eicosatetraenoyl-sn-glycero-3-phosphate + ADP + H(+) [RHEA:40351]
  1-hexadecanoyl-2-(5Z,8Z,11Z,14Z-eicosatetraenoyl)-sn-glycerol + ATP = 1-hexadecanoyl-2-(5Z,8Z,11Z,14Z-eicosatetraenoyl)-sn-glycero-3-phosphate + ADP + H(+) [RHEA:40335]
  1,2-ditetradecanoyl-sn-glycerol + ATP = 1,2-ditetradecanoyl-sn-glycero-3-phosphate + ADP + H(+) [RHEA:43444]
  1-(9Z-octadecenoyl)-2-hexadecanoyl-sn-glycerol + ATP = 1-(9Z)-octadecenoyl-2-hexadecanoyl-sn-glycero-3-phosphate + ADP + H(+) [RHEA:43420]
  1-octadecanoyl-2-(4Z,7Z,10Z,13Z,16Z,19Z-docosahexaenoyl)-sn-glycerol + ATP = 1-octadecanoyl-2-(4Z,7Z,10Z,13Z,16Z,19Z-docosahexaenoyl)-sn-glycero-3-phosphate + ADP + H(+) [RHEA:40359]
  1-octadecanoyl-2-(9Z-octadecenoyl)-sn-glycerol + ATP = 1-octadecanoyl-2-(9Z-octadecenoyl)-sn-glycero-3-phosphate + ADP + H(+) [RHEA:43424]
Member: diacylglycerol kinase (ATP) (EC 2.7.1.107); alkylglycerol kinase (EC 2.7.1.93). Genes: dgkza (A0A6P6PPH7)
  1,2-di-(9Z-octadecenoyl)-sn-glycerol + ATP = 1,2-di-(9Z-octadecenoyl)-sn-glycero-3-phosphate + ADP + H(+) [RHEA:40327]
  a 1,2-diacyl-sn-glycerol + ATP = a 1,2-diacyl-sn-glycero-3-phosphate + ADP + H(+) [RHEA:10272]
  1-octadecanoyl-2-(5Z,8Z,11Z,14Z-eicosatetraenoyl)-sn-glycerol + ATP = 1-octadecanoyl-2-(5Z,8Z,11Z,14Z-eicosatetraenoyl)-sn-glycero-3-phosphate + ADP + H(+) [RHEA:40323]
  1,2-didecanoyl-sn-glycerol + ATP = 1,2-didecanoyl-sn-glycero-3-phosphate + ADP + H(+) [RHEA:43428]
  a 1-O-alkyl-sn-glycerol + ATP = a 1-O-alkyl-sn-glycero-3-phosphate + ADP + H(+) [RHEA:16937]
  1-O-alkyl-2-acyl-sn-glycerol + ATP = 1-O-alkyl-2-acyl-sn-glycero-3-phosphate + ADP + H(+) [RHEA:44072]
  1-O-hexadecyl-2-acetyl-sn-glycerol + ATP = 1-O-hexadecyl-2-acetyl-sn-glycero-3-phosphate + ADP + H(+) [RHEA:41676]
  1-O-hexadecyl-sn-glycerol + ATP = 1-O-hexadecyl-sn-glycero-3-phosphate + ADP + H(+) [RHEA:41672]
  1-O-hexadecyl-2-(5Z,8Z,11Z,14Z-eicosatetraenoyl)-sn-glycerol + ATP = 1-O-hexadecyl-2-(5Z,8Z,11Z,14Z-eicosatetraenoyl)-sn-glycero-3-phosphate + ADP + H(+) [RHEA:40403]
  1-hexadecanoyl-2-(9Z-octadecenoyl)-sn-glycerol + ATP = 1-hexadecanoyl-2-(9Z-octadecenoyl)-sn-glycero-3-phosphate + ADP + H(+) [RHEA:43416]
  1-O-hexadecyl-2-(9Z-octadecenoyl)-sn-glycerol + ATP = 1-O-hexadecyl-2-(9Z-octadecenoyl)-sn-glycero-3-phosphate + ADP + H(+) [RHEA:40407]
  1-hexadecanoyl-2-(5Z,8Z,11Z,14Z-eicosatetraenoyl)-sn-glycerol + ATP = 1-hexadecanoyl-2-(5Z,8Z,11Z,14Z-eicosatetraenoyl)-sn-glycero-3-phosphate + ADP + H(+) [RHEA:40335]
  1,2-di-(5Z,8Z,11Z,14Z)-eicosatetraenoyl-sn-glycerol + ATP = 1,2-di-(5Z,8Z,11Z,14Z)-eicosatetraenoyl-sn-glycero-3-phosphate + ADP + H(+) [RHEA:40351]
  1-eicosanoyl-2-(5Z,8Z,11Z,14Z)-eicosatetraenoyl-sn-glycerol + ATP = 1-eicosanoyl-2-(5Z,8Z,11Z,14Z)-eicosatetraenoyl-sn-glycero-3-phosphate + ADP + H(+) [RHEA:40331]
  1-(9Z-octadecenoyl)-2-hexadecanoyl-sn-glycerol + ATP = 1-(9Z)-octadecenoyl-2-hexadecanoyl-sn-glycero-3-phosphate + ADP + H(+) [RHEA:43420]
  1-octadecanoyl-2-(9Z-octadecenoyl)-sn-glycerol + ATP = 1-octadecanoyl-2-(9Z-octadecenoyl)-sn-glycero-3-phosphate + ADP + H(+) [RHEA:43424]
  1,2-ditetradecanoyl-sn-glycerol + ATP = 1,2-ditetradecanoyl-sn-glycero-3-phosphate + ADP + H(+) [RHEA:43444]
  1-octadecanoyl-2-(4Z,7Z,10Z,13Z,16Z,19Z-docosahexaenoyl)-sn-glycerol + ATP = 1-octadecanoyl-2-(4Z,7Z,10Z,13Z,16Z,19Z-docosahexaenoyl)-sn-glycero-3-phosphate + ADP + H(+) [RHEA:40359]
Member: diacylglycerol kinase (ATP) (EC 2.7.1.107); alkylglycerol kinase (EC 2.7.1.93). Genes: LOC113051454 (A0A6P6KIR3)
  1,2-di-(9Z-octadecenoyl)-sn-glycerol + ATP = 1,2-di-(9Z-octadecenoyl)-sn-glycero-3-phosphate + ADP + H(+) [RHEA:40327]
  a 1,2-diacyl-sn-glycerol + ATP = a 1,2-diacyl-sn-glycero-3-phosphate + ADP + H(+) [RHEA:10272]
  1-octadecanoyl-2-(5Z,8Z,11Z,14Z-eicosatetraenoyl)-sn-glycerol + ATP = 1-octadecanoyl-2-(5Z,8Z,11Z,14Z-eicosatetraenoyl)-sn-glycero-3-phosphate + ADP + H(+) [RHEA:40323]
  1,2-didecanoyl-sn-glycerol + ATP = 1,2-didecanoyl-sn-glycero-3-phosphate + ADP + H(+) [RHEA:43428]
  1-O-hexadecyl-sn-glycerol + ATP = 1-O-hexadecyl-sn-glycero-3-phosphate + ADP + H(+) [RHEA:41672]
  a 1-O-alkyl-sn-glycerol + ATP = a 1-O-alkyl-sn-glycero-3-phosphate + ADP + H(+) [RHEA:16937]
  1-O-hexadecyl-2-acetyl-sn-glycerol + ATP = 1-O-hexadecyl-2-acetyl-sn-glycero-3-phosphate + ADP + H(+) [RHEA:41676]
  1-O-alkyl-2-acyl-sn-glycerol + ATP = 1-O-alkyl-2-acyl-sn-glycero-3-phosphate + ADP + H(+) [RHEA:44072]
  1-O-hexadecyl-2-(5Z,8Z,11Z,14Z-eicosatetraenoyl)-sn-glycerol + ATP = 1-O-hexadecyl-2-(5Z,8Z,11Z,14Z-eicosatetraenoyl)-sn-glycero-3-phosphate + ADP + H(+) [RHEA:40403]
  1-hexadecanoyl-2-(9Z-octadecenoyl)-sn-glycerol + ATP = 1-hexadecanoyl-2-(9Z-octadecenoyl)-sn-glycero-3-phosphate + ADP + H(+) [RHEA:43416]
  1-O-hexadecyl-2-(9Z-octadecenoyl)-sn-glycerol + ATP = 1-O-hexadecyl-2-(9Z-octadecenoyl)-sn-glycero-3-phosphate + ADP + H(+) [RHEA:40407]
  1-eicosanoyl-2-(5Z,8Z,11Z,14Z)-eicosatetraenoyl-sn-glycerol + ATP = 1-eicosanoyl-2-(5Z,8Z,11Z,14Z)-eicosatetraenoyl-sn-glycero-3-phosphate + ADP + H(+) [RHEA:40331]
  1-hexadecanoyl-2-(5Z,8Z,11Z,14Z-eicosatetraenoyl)-sn-glycerol + ATP = 1-hexadecanoyl-2-(5Z,8Z,11Z,14Z-eicosatetraenoyl)-sn-glycero-3-phosphate + ADP + H(+) [RHEA:40335]
  1,2-di-(5Z,8Z,11Z,14Z)-eicosatetraenoyl-sn-glycerol + ATP = 1,2-di-(5Z,8Z,11Z,14Z)-eicosatetraenoyl-sn-glycero-3-phosphate + ADP + H(+) [RHEA:40351]
  1-octadecanoyl-2-(4Z,7Z,10Z,13Z,16Z,19Z-docosahexaenoyl)-sn-glycerol + ATP = 1-octadecanoyl-2-(4Z,7Z,10Z,13Z,16Z,19Z-docosahexaenoyl)-sn-glycero-3-phosphate + ADP + H(+) [RHEA:40359]
  1,2-ditetradecanoyl-sn-glycerol + ATP = 1,2-ditetradecanoyl-sn-glycero-3-phosphate + ADP + H(+) [RHEA:43444]
  1-octadecanoyl-2-(9Z-octadecenoyl)-sn-glycerol + ATP = 1-octadecanoyl-2-(9Z-octadecenoyl)-sn-glycero-3-phosphate + ADP + H(+) [RHEA:43424]
  1-(9Z-octadecenoyl)-2-hexadecanoyl-sn-glycerol + ATP = 1-(9Z)-octadecenoyl-2-hexadecanoyl-sn-glycero-3-phosphate + ADP + H(+) [RHEA:43420]
Member: diacylglycerol kinase (ATP) (EC 2.7.1.107); alkylglycerol kinase (EC 2.7.1.93). Genes: LOC113051454 (A0A6P6KIQ2)
  1,2-di-(9Z-octadecenoyl)-sn-glycerol + ATP = 1,2-di-(9Z-octadecenoyl)-sn-glycero-3-phosphate + ADP + H(+) [RHEA:40327]
  a 1,2-diacyl-sn-glycerol + ATP = a 1,2-diacyl-sn-glycero-3-phosphate + ADP + H(+) [RHEA:10272]
  1-octadecanoyl-2-(5Z,8Z,11Z,14Z-eicosatetraenoyl)-sn-glycerol + ATP = 1-octadecanoyl-2-(5Z,8Z,11Z,14Z-eicosatetraenoyl)-sn-glycero-3-phosphate + ADP + H(+) [RHEA:40323]
  1,2-didecanoyl-sn-glycerol + ATP = 1,2-didecanoyl-sn-glycero-3-phosphate + ADP + H(+) [RHEA:43428]
  1-O-hexadecyl-sn-glycerol + ATP = 1-O-hexadecyl-sn-glycero-3-phosphate + ADP + H(+) [RHEA:41672]
  a 1-O-alkyl-sn-glycerol + ATP = a 1-O-alkyl-sn-glycero-3-phosphate + ADP + H(+) [RHEA:16937]
  1-O-alkyl-2-acyl-sn-glycerol + ATP = 1-O-alkyl-2-acyl-sn-glycero-3-phosphate + ADP + H(+) [RHEA:44072]
  1-O-hexadecyl-2-acetyl-sn-glycerol + ATP = 1-O-hexadecyl-2-acetyl-sn-glycero-3-phosphate + ADP + H(+) [RHEA:41676]
  1-O-hexadecyl-2-(9Z-octadecenoyl)-sn-glycerol + ATP = 1-O-hexadecyl-2-(9Z-octadecenoyl)-sn-glycero-3-phosphate + ADP + H(+) [RHEA:40407]
  1-O-hexadecyl-2-(5Z,8Z,11Z,14Z-eicosatetraenoyl)-sn-glycerol + ATP = 1-O-hexadecyl-2-(5Z,8Z,11Z,14Z-eicosatetraenoyl)-sn-glycero-3-phosphate + ADP + H(+) [RHEA:40403]
  1-hexadecanoyl-2-(9Z-octadecenoyl)-sn-glycerol + ATP = 1-hexadecanoyl-2-(9Z-octadecenoyl)-sn-glycero-3-phosphate + ADP + H(+) [RHEA:43416]
  1-hexadecanoyl-2-(5Z,8Z,11Z,14Z-eicosatetraenoyl)-sn-glycerol + ATP = 1-hexadecanoyl-2-(5Z,8Z,11Z,14Z-eicosatetraenoyl)-sn-glycero-3-phosphate + ADP + H(+) [RHEA:40335]
  1,2-di-(5Z,8Z,11Z,14Z)-eicosatetraenoyl-sn-glycerol + ATP = 1,2-di-(5Z,8Z,11Z,14Z)-eicosatetraenoyl-sn-glycero-3-phosphate + ADP + H(+) [RHEA:40351]
  1-eicosanoyl-2-(5Z,8Z,11Z,14Z)-eicosatetraenoyl-sn-glycerol + ATP = 1-eicosanoyl-2-(5Z,8Z,11Z,14Z)-eicosatetraenoyl-sn-glycero-3-phosphate + ADP + H(+) [RHEA:40331]
  1-octadecanoyl-2-(9Z-octadecenoyl)-sn-glycerol + ATP = 1-octadecanoyl-2-(9Z-octadecenoyl)-sn-glycero-3-phosphate + ADP + H(+) [RHEA:43424]
  1-(9Z-octadecenoyl)-2-hexadecanoyl-sn-glycerol + ATP = 1-(9Z)-octadecenoyl-2-hexadecanoyl-sn-glycero-3-phosphate + ADP + H(+) [RHEA:43420]
  1-octadecanoyl-2-(4Z,7Z,10Z,13Z,16Z,19Z-docosahexaenoyl)-sn-glycerol + ATP = 1-octadecanoyl-2-(4Z,7Z,10Z,13Z,16Z,19Z-docosahexaenoyl)-sn-glycero-3-phosphate + ADP + H(+) [RHEA:40359]
  1,2-ditetradecanoyl-sn-glycerol + ATP = 1,2-ditetradecanoyl-sn-glycero-3-phosphate + ADP + H(+) [RHEA:43444]
Member: diacylglycerol kinase (ATP) (EC 2.7.1.107); alkylglycerol kinase (EC 2.7.1.93). Genes: dgkza (A0A6P6PTI2)
  1,2-di-(9Z-octadecenoyl)-sn-glycerol + ATP = 1,2-di-(9Z-octadecenoyl)-sn-glycero-3-phosphate + ADP + H(+) [RHEA:40327]
  a 1,2-diacyl-sn-glycerol + ATP = a 1,2-diacyl-sn-glycero-3-phosphate + ADP + H(+) [RHEA:10272]
  1-octadecanoyl-2-(5Z,8Z,11Z,14Z-eicosatetraenoyl)-sn-glycerol + ATP = 1-octadecanoyl-2-(5Z,8Z,11Z,14Z-eicosatetraenoyl)-sn-glycero-3-phosphate + ADP + H(+) [RHEA:40323]
  1,2-didecanoyl-sn-glycerol + ATP = 1,2-didecanoyl-sn-glycero-3-phosphate + ADP + H(+) [RHEA:43428]
  1-O-hexadecyl-sn-glycerol + ATP = 1-O-hexadecyl-sn-glycero-3-phosphate + ADP + H(+) [RHEA:41672]
  1-O-alkyl-2-acyl-sn-glycerol + ATP = 1-O-alkyl-2-acyl-sn-glycero-3-phosphate + ADP + H(+) [RHEA:44072]
  1-O-hexadecyl-2-acetyl-sn-glycerol + ATP = 1-O-hexadecyl-2-acetyl-sn-glycero-3-phosphate + ADP + H(+) [RHEA:41676]
  a 1-O-alkyl-sn-glycerol + ATP = a 1-O-alkyl-sn-glycero-3-phosphate + ADP + H(+) [RHEA:16937]
  1-O-hexadecyl-2-(5Z,8Z,11Z,14Z-eicosatetraenoyl)-sn-glycerol + ATP = 1-O-hexadecyl-2-(5Z,8Z,11Z,14Z-eicosatetraenoyl)-sn-glycero-3-phosphate + ADP + H(+) [RHEA:40403]
  1-hexadecanoyl-2-(9Z-octadecenoyl)-sn-glycerol + ATP = 1-hexadecanoyl-2-(9Z-octadecenoyl)-sn-glycero-3-phosphate + ADP + H(+) [RHEA:43416]
  1-O-hexadecyl-2-(9Z-octadecenoyl)-sn-glycerol + ATP = 1-O-hexadecyl-2-(9Z-octadecenoyl)-sn-glycero-3-phosphate + ADP + H(+) [RHEA:40407]
  1-hexadecanoyl-2-(5Z,8Z,11Z,14Z-eicosatetraenoyl)-sn-glycerol + ATP = 1-hexadecanoyl-2-(5Z,8Z,11Z,14Z-eicosatetraenoyl)-sn-glycero-3-phosphate + ADP + H(+) [RHEA:40335]
  1-eicosanoyl-2-(5Z,8Z,11Z,14Z)-eicosatetraenoyl-sn-glycerol + ATP = 1-eicosanoyl-2-(5Z,8Z,11Z,14Z)-eicosatetraenoyl-sn-glycero-3-phosphate + ADP + H(+) [RHEA:40331]
  1,2-di-(5Z,8Z,11Z,14Z)-eicosatetraenoyl-sn-glycerol + ATP = 1,2-di-(5Z,8Z,11Z,14Z)-eicosatetraenoyl-sn-glycero-3-phosphate + ADP + H(+) [RHEA:40351]
  1-octadecanoyl-2-(4Z,7Z,10Z,13Z,16Z,19Z-docosahexaenoyl)-sn-glycerol + ATP = 1-octadecanoyl-2-(4Z,7Z,10Z,13Z,16Z,19Z-docosahexaenoyl)-sn-glycero-3-phosphate + ADP + H(+) [RHEA:40359]
  1-octadecanoyl-2-(9Z-octadecenoyl)-sn-glycerol + ATP = 1-octadecanoyl-2-(9Z-octadecenoyl)-sn-glycero-3-phosphate + ADP + H(+) [RHEA:43424]
  1-(9Z-octadecenoyl)-2-hexadecanoyl-sn-glycerol + ATP = 1-(9Z)-octadecenoyl-2-hexadecanoyl-sn-glycero-3-phosphate + ADP + H(+) [RHEA:43420]
  1,2-ditetradecanoyl-sn-glycerol + ATP = 1,2-ditetradecanoyl-sn-glycero-3-phosphate + ADP + H(+) [RHEA:43444]

Pathway: glycerolipid metabolism (lipid metabolism) in Carassius auratus. (part 2 of 3)
